Organism: Collimonas fungivorans Ter331. Proteins placed by automatic annotation (unreviewed entries).

Other members. Genes: nirB (CFU_0167, G0AGB4)

Pathway: nitrate reduction (assimilation) (nitrogen metabolism) in Collimonas fungivorans Ter331.
